Organism: Gallus gallus. Proteins placed by automatic annotation (unreviewed entries).

Sub-pathway: AMP from 3',5'-cyclic AMP
Step 1 of 1: 3',5'-cyclic-AMP phosphodiesterase (EC 3.1.4.53). Genes: RCJMB04_9i13 (Q5ZKR6)
  3',5'-cyclic AMP + H2O = AMP + H(+) [RHEA:25277]

Pathway: 3',5'-cyclic AMP degradation (purine metabolism) in Gallus gallus.
